Protein biosynthesis > translation termination > ribosome recycling factor (RLI/ABCE)
Hordeum vulgare, MapMan bin assignment (PLAZA 5.0)

Identifier: 17.6.1
Parent bin: Protein biosynthesis > translation termination

Genes assigned to this bin (3):
- Horvu_MOREX_1H01G352700
- Horvu_MOREX_2H01G770200
- Horvu_MOREX_4H01G228900
